MapMan bin: Cytoskeleton organisation > actin and tubulin folding > post-CCT Tubulin folding pathway > TFC tubulin folding cofactors > cofactor (TFC-C)
Species: Brassica rapa
Database: MapMan bin assignment (PLAZA 5.0)
Identifier: 20.3.3.1.3
Parent bin: Cytoskeleton organisation > actin and tubulin folding > post-CCT Tubulin folding pathway > TFC tubulin folding cofactors

Genes assigned to this bin (2):
- BraA03t15633Z
- BraA08t34278Z
